TRNA-queuosine biosynthesis in Bradyrhizobium daqingense

Class: tRNA modification. Proteins placed by automatic annotation (unreviewed entries).

Member: preQ1 synthase (EC 1.7.1.13). Genes: queF (IQ17_05172, A0A562KWU1)
  7-aminomethyl-7-carbaguanine + 2 NADP(+) = 7-cyano-7-carbaguanine + 2 NADPH + 3 H(+) [RHEA:13409]
Member: tRNA-guanosine(34) preQ1 transglycosylase (EC 2.4.2.29). Genes: tgt (IQ17_05066, A0A562KWP2)
  7-aminomethyl-7-carbaguanine + guanosine(34) in tRNA = 7-aminomethyl-7-carbaguanosine(34) in tRNA + guanine [RHEA:24104]
Member: S-adenosylmethionine:tRNA ribosyltransferase-isomerase (EC 2.4.99.17). Genes: queA (IQ17_05071, A0A562KWJ4)
  7-aminomethyl-7-carbaguanosine(34) in tRNA + S-adenosyl-L-methionine = epoxyqueuosine(34) in tRNA + adenine + L-methionine + 2 H(+) [RHEA:32155]
Member: epoxyqueuosine reductase (EC 1.17.99.6). Genes: queG (IQ17_02074, A0A562LJC7)
  epoxyqueuosine(34) in tRNA + AH2 = queuosine(34) in tRNA + A + H2O [RHEA:32159]
